# Taurine and hypotaurine metabolism - Glycine soja (wild soybean)
KEGG pathway gsj00430
Organism: Glycine soja (wild soybean) (Eukaryotes > Plants > Eudicots > Pea family)
Genes are placed on KEGG's reference pathway by orthology. The organism may not use every step.
Class: Metabolism > Metabolism of other amino acids

Reactions
  L-Cysteate => Taurine. L-Cysteate <=> Taurine + CO2 (R01682, EC 4.1.1.15). Catalysed by glutamate decarboxylase: 114395982, 114397815, 114423902, 114424358, 114423383, 114384284, 114368724, 114382583, 114390426.
  Taurine => 5-L-Glutamyl-taurine. (5-L-Glutamyl)-peptide + Taurine <=> Peptide + 5-L-Glutamyl-taurine (R01687, EC 2.3.2.2). Catalysed by gamma-glutamyltranspeptidase / glutathione hydrolase / leukotriene-C4 hydrolase: 114418880, 114396190, 114407468, 114380835, 114380837.
  3-Sulfino-L-alanine => Hypotaurine. 3-Sulfino-L-alanine <=> Hypotaurine + CO2 (R02466, EC 4.1.1.15). Catalysed by glutamate decarboxylase: 114395982, 114397815, 114423902, 114424358, 114423383, 114384284, 114368724, 114382583, 114390426.
  Hypotaurine => Taurine. Hypotaurine + NADPH + H+ + Oxygen <=> Taurine + NADP+ + H2O (R12959, EC 1.8.1.-). Catalysed by dimethylaniline monooxygenase (N-oxide forming) / hypotaurine monooxygenase: 114393995, 114386924, 114382356, 114386990, 114367155, 114425343, 114388751.

Compounds on the reference map, across all species
Pyruvate; Acetyl-CoA; L-Glutamate; 2-Oxoglutarate; Acetate; L-Alanine; Acetaldehyde; Sulfite; L-Cysteine; Acetyl phosphate; Taurine; L-Cysteate; Hypotaurine; Sulfoacetaldehyde; 3-Sulfino-L-alanine; Cysteamine; Taurocyamine; N-Phosphotaurocyamine; Taurocholate; 2-Hydroxyethanesulfonate; 5-L-Glutamyl-taurine; Aminoacetaldehyde; Sulfoacetate; Sulfoacetyl-CoA

Related pathways
  Cysteine and methionine metabolism; Cyanoamino acid metabolism; Glutathione metabolism; Pyruvate metabolism; Sulfur metabolism
